Pathway: RNA degradation - Phaeodactylum tricornutum
KEGG pathway pti03018
Organism: Phaeodactylum tricornutum (Eukaryotes > Protists > Stramenopiles > Diatoms)
Genes are placed on KEGG's reference pathway by orthology. The organism may not use every step.
Class: Genetic Information Processing > Folding, sorting and degradation

Interactions and regulation (reference wiring, genes placed by orthology):
* Key: -> activation, -| inhibition, => induced expression, =| repressed expression, --- binding, -+- dissociation, ..> indirect effect, -/- lost interaction, ... state change.
* PHATRDRAFT_46460 [PAN2] --- PHATRDRAFT_50229 [PAN3]
* PHATRDRAFT_23959 [PABPC] -> PHATRDRAFT_50229 [PAN3] (binding/association)
* PHATRDRAFT_23959 [PABPC] -> PHATRDRAFT_9576 [CNOT7_8]

Genes:
* PHATRDRAFT_37291: hypothetical protein [K07573]
* PHATRDRAFT_bd509: hypothetical protein [K03679]
* PHATRDRAFT_12921: hypothetical protein [K03681]
* PHATRDRAFT_12322: hypothetical protein [K12587]
* RRP (PHATRDRAFT_55141): ribosomal RNA processing protein [K12589]
* PHATRDRAFT_23286: hypothetical protein [K11600]
* PHATRDRAFT_16766: hypothetical protein [K12590]
* PHATRDRAFT_16560: hypothetical protein [K03678]
* PHATRDRAFT_23306: hypothetical protein [K12585; EC 3.1.13.-]
* PHATRDRAFT_22703: hypothetical protein [K12591; EC 3.1.13.-]
* PHATRDRAFT_50326: hypothetical protein [K12598; EC 5.6.2.6]
* PHATRDRAFT_33072: hypothetical protein [K12599; EC 5.6.2.6]
* PHATRDRAFT_47896: hypothetical protein [K12600]
* PHATRDRAFT_42429: hypothetical protein [K12603; EC 3.1.13.4]
* PHATR_10354: hypothetical protein [K12604]
* PHATR_18735: hypothetical protein [K12604]
* PHATRDRAFT_43176: hypothetical protein [K12605]
* PHATRDRAFT_9231: hypothetical protein [K12580]
* PHATRDRAFT_10102: hypothetical protein [K10643; EC 2.3.2.27]
* PHATRDRAFT_9576: hypothetical protein [K12581]
* PHATRDRAFT_54813: hypothetical protein [K12606]
* PHATRDRAFT_43104: hypothetical protein [K12607]
* PHATRDRAFT_32559: hypothetical protein [K12608]
* PHATRDRAFT_23959: hypothetical protein [K13126]
* PHATRDRAFT_46460: hypothetical protein [K12571; EC 3.1.13.4]
* PHATRDRAFT_50229: hypothetical protein [K12572]
* PHATRDRAFT_46257: hypothetical protein [K12611; EC 3.-.-.-]
* PHATRDRAFT_46543: hypothetical protein [K12613; EC 3.6.1.62]
* PHATRDRAFT_42998: hypothetical protein [K12618; EC 3.1.13.-]
* PHATRDRAFT_5588: hypothetical protein [K12618; EC 3.1.13.-]
* PHATRDRAFT_15233: hypothetical protein [K12619; EC 3.1.13.-]
* PHATRDRAFT_50048: hypothetical protein [K12620]
* PHATR_10494: hypothetical protein [K12621]
* PHATRDRAFT_42364: hypothetical protein [K12622]
* PHATRDRAFT_7848: hypothetical protein [K12623]
* PHATR_10583: hypothetical protein [K12624]
* PHATRDRAFT_8518: hypothetical protein [K12625]
* PHATRDRAFT_8840: hypothetical protein [K12626]
* PHATRDRAFT_10752: hypothetical protein [K12627]
* PHATRDRAFT_56468: plastidic enolase [K01689; EC 4.2.1.11]
* PHATRDRAFT_bd1572: hypothetical protein [K01689; EC 4.2.1.11]
* PHATRDRAFT_bd1874: hypothetical protein [K01689; EC 4.2.1.11]
* PHATRDRAFT_20608: hypothetical protein [K00962; EC 2.7.7.8]
* PHATRDRAFT_9529: hypothetical protein [K03654; EC 5.6.2.4]
* PHATR_2089: hypothetical protein [K03654; EC 5.6.2.4]
* PFK1 (PHATRDRAFT_47690): pyrophosphate-dependent phosphofructose kinase [K00850; EC 2.7.1.11]
* PFK_2 (PHATRDRAFT_50424): phosphofructokinase [K00850; EC 2.7.1.11]
* PFK_1 (PHATRDRAFT_51286): pyrophosphate-dependent phosphofructose kinase [K00850; EC 2.7.1.11]
* Hsp70_1 (PHATRDRAFT_17633): hypothetical protein [K04043]
* CPN60_1 (PHATRDRAFT_24820): mitochondria-targeted chaperonin [K04077; EC 5.6.1.7]
* CPN60_2 (PHATRDRAFT_41721): nuclear-encoded-like protein of chloroplast gro [K04077; EC 5.6.1.7]
